A KEGG organism pathway
Organism: Arcobacter roscoffensis (Prokaryotes > Bacteria > Campylobacterota > Arcobacter)
Derived from the reference map by orthology, which does not show that the pathway is active here.

[Reaction sequence 1]
1. Oxaloacetate => Phosphoenolpyruvate. ATP + Oxaloacetate <=> ADP + Phosphoenolpyruvate + CO2 (R00341, EC 4.1.1.49). Catalysed by phosphoenolpyruvate carboxykinase (ATP): pckA (NJU99_07785).
2. Phosphoenolpyruvate <=> 2-Phospho-D-glycerate. 2-Phospho-D-glycerate <=> Phosphoenolpyruvate + H2O (R00658, EC 4.2.1.11). Catalysed by enolase 1/2/3: eno (NJU99_14230).
3. 2-Phospho-D-glycerate <=> 3-Phospho-D-glycerate (R01518, EC 5.4.2.12). Catalysed by 2,3-bisphosphoglycerate-independent phosphoglycerate mutase: gpmI (NJU99_12465).
4. 3-Phospho-D-glycerate <=> 3-Phospho-D-glyceroyl phosphate. ATP + 3-Phospho-D-glycerate <=> ADP + 3-Phospho-D-glyceroyl phosphate (R01512, EC 2.7.2.3). Catalysed by phosphoglycerate kinase: NJU99_01505.
5. 3-Phospho-D-glyceroyl phosphate <=> D-Glyceraldehyde 3-phosphate. D-Glyceraldehyde 3-phosphate + Orthophosphate + NAD+ <=> 3-Phospho-D-glyceroyl phosphate + NADH + H+ (R01061, EC 1.2.1.12, 1.2.1.59). Catalysed by glyceraldehyde 3-phosphate dehydrogenase (phosphorylating): gap (NJU99_01500); glyceraldehyde-3-phosphate dehydrogenase (NAD(P)+) (phosphorylating): NJU99_00880. Alternatively: D-Glyceraldehyde 3-phosphate + Orthophosphate + NADP+ <=> 3-Phospho-D-glyceroyl phosphate + NADPH + H+ (R01063, EC 1.2.1.59). Catalysed by glyceraldehyde-3-phosphate dehydrogenase (NAD(P)+) (phosphorylating): NJU99_00880.
6. D-Glyceraldehyde 3-phosphate <=> Glycerone phosphate (R01015, EC 5.3.1.1). Catalysed by triosephosphate isomerase (TIM): NJU99_01510.
7. Glycerone phosphate + D-Glyceraldehyde 3-phosphate <=> D-Fructose 1,6-bisphosphate. D-Fructose 1,6-bisphosphate <=> Glycerone phosphate + D-Glyceraldehyde 3-phosphate (R01068, EC 4.1.2.13). Catalysed by fructose-bisphosphate aldolase, class II: fbaA (NJU99_02485).
8. D-Fructose 1,6-bisphosphate => D-Fructose 6-phosphate. D-Fructose 1,6-bisphosphate + H2O <=> D-Fructose 6-phosphate + Orthophosphate (R00762, EC 3.1.3.11). Catalysed by fructose-1,6-bisphosphatase I: NJU99_07825.

[Reaction sequence 2]
1. Pyruvate + Thiamin diphosphate => 2-(alpha-Hydroxyethyl)thiamine diphosphate. Pyruvate + Thiamin diphosphate <=> 2-(alpha-Hydroxyethyl)thiamine diphosphate + CO2 (R00014, EC 1.2.4.1). Catalysed by pyruvate dehydrogenase E1 component: aceE (NJU99_11810).
2. 2-(alpha-Hydroxyethyl)thiamine diphosphate + Enzyme N6-(lipoyl)lysine <=> [Dihydrolipoyllysine-residue acetyltransferase] S-acetyldihydrolipoyllysine + Thiamin diphosphate (R03270, EC 1.2.4.1). Catalysed by pyruvate dehydrogenase E1 component: aceE.
3. [Dihydrolipoyllysine-residue acetyltransferase] S-acetyldihydrolipoyllysine <=> Acetyl-CoA + Enzyme N6-(dihydrolipoyl)lysine. Acetyl-CoA + Enzyme N6-(dihydrolipoyl)lysine <=> CoA + [Dihydrolipoyllysine-residue acetyltransferase] S-acetyldihydrolipoyllysine (R02569, EC 2.3.1.12). Catalysed by pyruvate dehydrogenase E2 component (dihydrolipoyllysine-residue acetyltransferase): aceF (NJU99_11815).
* Alternative to steps 1-3: Pyruvate => Acetyl-CoA. Pyruvate + CoA + NAD+ <=> Acetyl-CoA + CO2 + NADH + H+ (R00209, EC 1.2.1.104). Catalysed by pyruvate dehydrogenase E1 component: aceE; dihydrolipoyl dehydrogenase: lpdA (NJU99_11820); pyruvate dehydrogenase E2 component (dihydrolipoyllysine-residue acetyltransferase): aceF. Alternatively: 2 Reduced ferredoxin + Acetyl-CoA + CO2 + 2 H+ <=> 2 Oxidized ferredoxin + Pyruvate + CoA (R01196, EC 1.2.7.1, 1.2.7.11). Catalysed by pyruvate ferredoxin oxidoreductase alpha subunit: NJU99_01130; pyruvate ferredoxin oxidoreductase beta subunit: NJU99_01125; pyruvate ferredoxin oxidoreductase delta subunit: NJU99_01135; pyruvate ferredoxin oxidoreductase gamma subunit: NJU99_01140; 2-oxoglutarate/2-oxoacid ferredoxin oxidoreductase subunit alpha: NJU99_10185; 2-oxoglutarate/2-oxoacid ferredoxin oxidoreductase subunit beta: NJU99_10190.
4. Enzyme N6-(dihydrolipoyl)lysine <=> Enzyme N6-(lipoyl)lysine. Enzyme N6-(dihydrolipoyl)lysine + NAD+ <=> Enzyme N6-(lipoyl)lysine + NADH + H+ (R07618, EC 1.8.1.4). Catalysed by dihydrolipoyl dehydrogenase: lpdA.

[Reaction sequence 3 (genes listed for only part of it)]
1. alpha-D-Glucose => alpha-D-Glucose 6-phosphate. Reaction R01786 or R02189 or R09085. No gene is listed for this step.
2. alpha-D-Glucose 6-phosphate <=> D-Fructose 6-phosphate (R13199, EC 5.3.1.9). Catalysed by glucose-6-phosphate isomerase: NJU99_04345.
3. D-Fructose 6-phosphate => D-Fructose 1,6-bisphosphate. Reaction R00756 or R05805. No gene is listed for this step.
4. D-Fructose 1,6-bisphosphate <=> Glycerone phosphate + D-Glyceraldehyde 3-phosphate. Reaction R01068 (fbaA), as in step 7 of reaction sequence 1.
5. Glycerone phosphate <=> D-Glyceraldehyde 3-phosphate. Reaction R01015 (NJU99_01510), as in step 6 of reaction sequence 1.
6. D-Glyceraldehyde 3-phosphate <=> 3-Phospho-D-glyceroyl phosphate. Reaction R01061 (gap, NJU99_00880), as in step 5 of reaction sequence 1. Alternatively: Reaction R01063 (NJU99_00880), as in step 5 of reaction sequence 1.
7. 3-Phospho-D-glyceroyl phosphate <=> 3-Phospho-D-glycerate. Reaction R01512 (NJU99_01505), as in step 4 of reaction sequence 1.
8. 3-Phospho-D-glycerate <=> 2-Phospho-D-glycerate. Reaction R01518 (gpmI), as in step 3 of reaction sequence 1.
9. 2-Phospho-D-glycerate <=> Phosphoenolpyruvate. Reaction R00658 (eno), as in step 2 of reaction sequence 1.
10. Phosphoenolpyruvate => Pyruvate. ATP + Pyruvate <=> ADP + Phosphoenolpyruvate (R00200, EC 2.7.1.40). Catalysed by pyruvate kinase: pyk (NJU99_13105).

[Further reactions]
* alpha-D-Glucose 6-phosphate <=> beta-D-Glucose 6-phosphate (R02739, EC 5.3.1.9). Catalysed by glucose-6-phosphate isomerase: NJU99_04345.
* alpha-D-Glucose 6-phosphate <=> beta-D-Fructose 6-phosphate (R02740, EC 5.3.1.9). Catalysed by glucose-6-phosphate isomerase: NJU99_04345.
* Acetate => Acetyl-CoA. ATP + Acetate + CoA <=> AMP + Diphosphate + Acetyl-CoA (R00235, EC 6.2.1.1). Catalysed by acetyl-CoA synthetase: NJU99_11905.
* Acetaldehyde <=> Acetate. Acetaldehyde + NADP+ + H2O <=> Acetate + NADPH + H+ (R00711, EC 1.2.1.-). Catalysed by aldehyde dehydrogenase: NJU99_02610.
* Ethanol <=> Acetaldehyde. Ethanol + NAD+ <=> Acetaldehyde + NADH + H+ (R00754, EC 1.1.1.1). Catalysed by alcohol dehydrogenase: NJU99_09520.
* D-Glucose 1-phosphate <=> alpha-D-Glucose 6-phosphate (R00959, EC 5.4.2.2). Catalysed by phosphomannomutase / phosphoglucomutase: NJU99_00175, NJU99_04325.
* Ethanol <=> Acetaldehyde. Ethanol + 2 Ferricytochrome c <=> 2 Ferrocytochrome c + Acetaldehyde + 2 H+ (R05198, EC 1.1.2.8). Catalysed by alcohol dehydrogenase (cytochrome c): NJU99_02565.

The pathway described above: Glycolysis / Gluconeogenesis - Arcobacter roscoffensis
KEGG pathway aros00010
Class: Metabolism > Carbohydrate metabolism

[Modules complete in this genome]
* Glycolysis, core module involving three-carbon compounds (M00002)
* Gluconeogenesis, oxaloacetate => fructose-6P (M00003)
* Pyruvate oxidation, pyruvate => acetyl-CoA (M00307)
